Organism: Homo sapiens
Evidence: text mining, prediction, high-throughput screens or automatic expansion of pathway diagrams; not curated as such by hand

Text-mined or predicted regulation:
1. MAPK14 (Mitogen-activated protein kinase 14) acts on [this gene product] [NetworKIN; PMID 17570479]
2. TP53 (Cellular tumor antigen p53) represses transcription of [this gene product] [ExTRI, GEREDB, RegNetwork, TRED, DoRothEA confidence D; PMID 12824889, 16942782, 17172872, 17196522, 17530187, 18025460, 18272192, 19128791, 19713765, 20840522, 23334421]
3. CEBPB (CCAAT/enhancer-binding protein beta) induces transcription of [this gene product] [ExTRI, GEREDB; PMID 11162569, 16120603, 19407981, 22722334]
4. ESR1 (Estrogen receptor) induces transcription of [this gene product] [GEREDB, PAZAR, DoRothEA confidence D; PMID 16326831, 18310301]
5. HMGA1 (High mobility group protein HMG-I/HMG-Y) represses transcription of [this gene product] [ExTRI, GEREDB; PMID 17877762, 23229232]
6. MYOD1 (Myoblast determination protein 1) induces transcription of [this gene product] [ExTRI, GEREDB; PMID 10523650, 11570822]
7. REL (Proto-oncogene c-Rel) represses transcription of [this gene product] [ExTRI, GEREDB; PMID 14627988, 15922711]
8. FOSB (Protein FosB) induces transcription of [this gene product] [GEREDB; PMID 7731685]
9. FOXM1 (Forkhead box protein M1) induces transcription of [this gene product] [GEREDB; PMID 20332230]
10. HBP1 (HMG box-containing protein 1) represses transcription of [this gene product] [TFactS, DoRothEA confidence D; PMID 16179914]
11. HR (Lysine-specific demethylase hairless) induces transcription of [this gene product] [ExTRI; PMID 11268000]
12. KAT7 (Histone acetyltransferase KAT7) induces transcription of [this gene product] [ExTRI; PMID 12414652]
13. L3MBTL1 (Lethal(3)malignant brain tumor-like protein 1) induces transcription of [this gene product] [ExTRI; PMID 20592034]
14. NCOA3 (Nuclear receptor coactivator 3) induces transcription of [this gene product] [ExTRI; PMID 16938873]
15. RXRA (Retinoic acid receptor RXR-alpha) induces transcription of [this gene product] [GEREDB; PMID 20035057]
16. SSRP1 (FACT complex subunit SSRP1) induces transcription of [this gene product] [ExTRI; PMID 16516150]
17. Transcription factors without a cited paper, each regulates transcription of [this gene product]: CBX2, GRHL2, NFYB, RELB, TERF2, USF1, USF2, ZNF143 [ReMap, DoRothEA confidence D]; CEBPD [RegNetwork, TRED, DoRothEA confidence D]; CTCF, EGR1, ETS1, FOS, FOXA1, GATA3, HNF4A, MITF, STAT1, TFAP2C, ZNF263 [PAZAR, DoRothEA confidence D]
18. Phosphorylation at Ser387 by GSK3A [PhosphoNetworks]; GSK3B [PhosphoNetworks]
19. Phosphorylation at Ser391 by GSK3A [PhosphoNetworks]
20. Phosphorylation at Thr395 by MAPK1 [KEA; PMID 17570479]; MAPK14 [KEA; PMID 17570479]

Target: CCNE1
Identifier: P24864
Protein name: G1/S-specific cyclin-E1